Methane metabolism in Zea mays
Subsystem of Path2Models BMID000000140835, a genome-scale metabolic model of Zea mays. It holds 22 reactions and 124 genes.
The model assigns no subsystems; reactions are grouped by the KEGG pathway of their KEGG reaction, so a group may be only a fragment of its pathway. Arrows are two-way because the pipeline did not curate directions.

reaction | equation | compartment | EC | gene rule | PMID
MNXR2184_i: D-fructose-1,6-bisphosphate D-glyceraldehyde-3-phosphate-lyase (glycerone-phosphate-forming) | D-fructofuranose 1,6-bisphosphate(4-) ⇌ D-glyceraldehyde 3-phosphate + glycerone phosphate | intracellular | 4.1.2.13 | LOC100272845 or LOC100273196 or LOC100272913 or LOC100286050 or LOC542261 | -
MNXR1537_i: ATP:glycerone phosphotransferase | H(+) + ADP + glycerone phosphate ⇌ ATP + glycerone | intracellular | 2.7.1.29 | LOC100282191 | -
MNXR39694_i: ATP:D-fructose-6-phosphate 1-phosphotransferase | H(+) + D-fructofuranose 1,6-bisphosphate(4-) + ADP ⇌ ATP + beta-D-fructofuranose 6-phosphate(2-) | intracellular | 2.7.1.11 | LOC100191982 or LOC100192478 or LOC100279231 or LOC100280694 or LOC100281464 or LOC100281585 or LOC100281688 or LOC100285548 or LOC100216767 or LOC100273700 or LOC100281068 or LOC100216767 or LOC100284739 | -
MNXR39683_i: D-Fructose-1,6-bisphosphate 1-phosphohydrolase | H2O + D-fructofuranose 1,6-bisphosphate(4-) ⇌ beta-D-fructofuranose 6-phosphate(2-) + phosphate | intracellular | 3.1.3.11 | LOC100216767 or LOC100273700 or LOC100281068 or LOC100216767 or LOC100284739 or LOC100191982 or LOC100192478 or LOC100279231 or LOC100280694 or LOC100281464 or LOC100281585 or LOC100281688 or LOC100285548 | -
MNXR453_i: Acetate:CoA ligase (AMP-forming) | diphosphate(3-) + AMP + acetyl-CoA(4-) ⇌ CoA + acetate + ATP | intracellular | 6.2.1.1 | LOC100279194 | -
MNXR32268_i: 3-Phosphoserine:2-oxoglutarate aminotransferase | 2-oxoglutarate + O-phospho-L-serine ⇌ 3-phospho-hydroxypyruvate + L-glutamate | intracellular | 2.6.1.52 | LOC100284817 | -
MNXR4184_i: 3-Phospho-D-glycerate:NAD+ 2-oxidoreductase | H(+) + NADH(2-) + 3-phospho-hydroxypyruvate ⇌ 3-phospho-D-glycerate + NAD(+) | intracellular | 1.1.1.95 | LOC100280688 or LOC100280735 or LOC100281928 or LOC100280735 | -
MNXR4195_i: 2-Phospho-D-glycerate 2,3-phosphomutase | 3-phospho-D-glycerate ⇌ 2-phospho-D-glycerate | intracellular | 5.4.2.1, 5.4.2.4 | LOC100191671 or 100273347 or LOC100284555 or LOC100381658 or LOC100381976 or LOC542578 | -
MNXR1898_i: 2-phospho-D-glycerate hydro-lyase (phosphoenolpyruvate-forming) | H2O + phosphoenolpyruvate ⇌ 2-phospho-D-glycerate | intracellular | 4.2.1.11 | LOC100274470 or LOC100283280 or LOC542316 or LOC732811 | -
MNXR3464_i: (S)-malate:NAD+ oxidoreductase | H(+) + NADH(2-) + oxaloacetate ⇌ NAD(+) + (S)-malate | intracellular | 1.1.1.299, 1.1.1.37, 1.1.1.38 | LOC100193491 or LOC100193663 or LOC100193743 or LOC100272900 or LOC100273428 or LOC100274264 or LOC100280767 or LOC100282134 or LOC542598 | -
MNXR2769_i: D-Glycerate:NAD+ 2-oxidoreductase | H(+) + NADH(2-) + 3-hydroxypyruvate ⇌ D-glycerate + NAD(+) | intracellular | 1.1.1.26, 1.1.1.29, 1.1.1.79, 1.1.1.81 | LOC100193709 or LOC100281069 or LOC100283723 | -
MNXR2200_i: Formate:NAD+ oxidoreductase | formate + NAD(+) ⇌ NADH(2-) + CO(2) | intracellular | 1.2.1.2 | 100501669 | -
MNXR4381_i: phosphate:oxaloacetate carboxy-lyase (adding phosphate;phosphoenolpyruvate-forming) | H(+) + oxaloacetate + phosphate ⇌ CO(2) + H2O + phosphoenolpyruvate | intracellular | 4.1.1.31 | LOC542372 or LOC542372 or LOC542393 or LOC542479 or LOC100279748 or LOC541622 | -
MNXR56605_i: pyruvate:ferredoxin 2-oxidoreductase (CoA-acetylating) | H(+) + CO(2) + reduced ferredoxin + acetyl-CoA(4-) ⇌ CoA + oxidized ferredoxin + pyruvate | intracellular | 1.2.7.-, 1.2.7.1 | LOC100192900 or LOC100272256 or LOC100272834 or LOC100274483 or LOC100282233 or LOC100283889 or LOC100284103 or LOC100284493 or LOC100383599 or LOC100501719 or LOC541705 or LOC541781 or LOC542483 or LOC542607 | -
MNXR4414_i: ATP:pyruvate,water phosphotransferase | H2O + pyruvate + ATP ⇌ 2 H(+) + AMP + phosphoenolpyruvate + phosphate | intracellular | 2.7.9.2 | LOC100191614 or LOC100193244 or LOC100272951 or LOC100272999 or LOC100273990 or LOC100272951 or LOC100282820 or LOC100283452 or LOC100283899 or LOC542177 | -
MNXR640_i: methanol:NAD+ oxidoreductase | H(+) + NADH(2-) + formaldehyde ⇌ methanol + NAD(+) | intracellular | 1.1.1.244 | LOC100037830 or PER42 or PER66 or LOC100125639 or LOC100191153 or LOC100191217 or LOC100191304 or LOC100191905 or LOC100192105 or LOC100192482 or LOC100192603 or LOC100192761 or LOC100216644 or LOC100216881 or LOC100216995 or LOC100272764 or LOC100273055 or LOC100273104 or LOC100273221 or LOC100274427 or LOC100280077 or LOC100280551 or LOC100281032 or LOC100281280 or LOC100282124 or LOC100282284 or LOC100282411 or LOC100282431 or LOC100283382 or LOC100284887 or LOC100285577 or LOC100286338 or LOC100382033 or LOC100382459 or 100382662 or LOC100383495 or LOC100384634 or LOC542369 or LOC542230 or LOC542370 or LOC542571 | -
MNXR10335_i: Methanol:oxygen oxidereductase | hydrogen peroxide + formaldehyde ⇌ methanol + dioxygen | intracellular | 1.1.3.13 | LOC100037830 or PER42 or PER66 or LOC100125639 or LOC100191153 or LOC100191217 or LOC100191304 or LOC100191905 or LOC100192105 or LOC100192482 or LOC100192603 or LOC100192761 or LOC100216644 or LOC100216881 or LOC100216995 or LOC100272764 or LOC100273055 or LOC100273104 or LOC100273221 or LOC100274427 or LOC100280077 or LOC100280551 or LOC100281032 or LOC100281280 or LOC100282124 or LOC100282284 or LOC100282411 or LOC100282431 or LOC100283382 or LOC100284887 or LOC100285577 or LOC100286338 or LOC100382033 or LOC100382459 or 100382662 or LOC100383495 or LOC100384634 or LOC542369 or LOC542230 or LOC542370 or LOC542571 | -
MNXR14745_i: methanol:ferricytochrome-c oxidoreductase | 2 H(+) + 2 ferrocytochrome c + formaldehyde ⇌ methanol + 2 ferricytochrome c | intracellular | 1.1.2.7 | LOC100037830 or PER42 or PER66 or LOC100125639 or LOC100191153 or LOC100191217 or LOC100191304 or LOC100191905 or LOC100192105 or LOC100192482 or LOC100192603 or LOC100192761 or LOC100216644 or LOC100216881 or LOC100216995 or LOC100272764 or LOC100273055 or LOC100273104 or LOC100273221 or LOC100274427 or LOC100280077 or LOC100280551 or LOC100281032 or LOC100281280 or LOC100282124 or LOC100282284 or LOC100282411 or LOC100282431 or LOC100283382 or LOC100284887 or LOC100285577 or LOC100286338 or LOC100382033 or LOC100382459 or 100382662 or LOC100383495 or LOC100384634 or LOC542369 or LOC542230 or LOC542370 or LOC542571 | -
MNXR4486_i: O-phospho-L-serine phosphohydrolase | H2O + O-phospho-L-serine ⇌ L-serine + phosphate | intracellular | 3.1.3.2, 3.1.3.26, 3.1.3.3, 3.1.3.8 | LOC100285190 | -
MNXR5465_i: L-Serine:glyoxylate aminotransferase | L-serine + glyoxylate ⇌ glycine + 3-hydroxypyruvate | intracellular | 2.6.1.45 | LOC100281949 or LOC100191532 or LOC100192461 or 100272918 or 100285501 or LOC100286146 | -
MNXR2619_i: 5,10-Methylenetetrahydrofolate:glycine hydroxymethyltransferase | (6R)-5,10-methylenetetrahydrofolate + H2O + glycine ⇌ L-serine + (6S)-5,6,7,8-tetrahydrofolate | intracellular | 2.1.2.1 | LOC100191532 or LOC100192461 or 100272918 or 100285501 or LOC100286146 or LOC100279332 | -
MNXR55332_i: Hydrogen:Coenzyme F420 oxidoreductase | H(+) + reduced coenzyme F420 ⇌ H(+) + coenzyme gamma-F420-2(4-) + H2 | intracellular | 1.12.98.1 | LOC100192754 | -

Genes: LOC100272845, LOC100273196, LOC100272913, LOC100286050, LOC542261, LOC100274470, LOC100283280, LOC542316, LOC732811, LOC100191671, 100273347, LOC100284555, LOC100381658, LOC100381976, LOC542578, LOC100191982, LOC100192478, LOC100279231, LOC100280694, LOC100281464, LOC100281585, LOC100281688, LOC100285548, LOC100216767, LOC100273700, LOC100281068, LOC100284739, LOC100279194, LOC100193491, LOC100193663, LOC100193743, LOC100272900, LOC100273428, LOC100274264, LOC100280767, LOC100282134, LOC542598, LOC100281949, LOC100191532, LOC100192461, 100272918, 100285501, LOC100286146, LOC100280688, LOC100280735, LOC100281928, LOC100193709, LOC100281069, LOC100283723, LOC100284817, LOC100285190, LOC100279332, LOC100282191, LOC542372, LOC542393, LOC542479, LOC100279748, LOC541622, 100501669, LOC100037830, PER42, PER66, LOC100125639, LOC100191153, LOC100191217, LOC100191304, LOC100191905, LOC100192105, LOC100192482, LOC100192603, LOC100192761, LOC100216644, LOC100216881, LOC100216995, LOC100272764, LOC100273055, LOC100273104, LOC100273221, LOC100274427, LOC100280077, LOC100280551, LOC100281032, LOC100281280, LOC100282124, LOC100282284, LOC100282411, LOC100282431, LOC100283382, LOC100284887, LOC100285577, LOC100286338, LOC100382033, LOC100382459, 100382662, LOC100383495, LOC100384634, LOC542369, LOC542230, LOC542370, LOC542571, LOC100192900, LOC100272256, LOC100272834, LOC100274483, LOC100282233, LOC100283889, LOC100284103, LOC100284493, LOC100383599, LOC100501719, LOC541705, LOC541781, LOC542483, LOC542607, LOC100191614, LOC100193244, LOC100272951, LOC100272999, LOC100273990, LOC100282820, LOC100283452, LOC100283899, LOC542177, LOC100192754